Nucleotide metabolism > purines > GMP biosynthesis > GMP synthetase (GMPS)
Daucus carota, MapMan bin assignment (PLAZA 5.0)

Identifier: 6.1.2.3
Parent bin: Nucleotide metabolism > purines > GMP biosynthesis

Genes assigned to this bin (3):
- DCAR_006738
- DCAR_006739
- DCAR_008399
